AGORA2 Bacteroides uniformis ERR2221138: Cell wall biosynthesis
Organism: Bacteroides uniformis ERR2221138
41 reactions and 23 genes.

reaction | equation | compartment | EC | gene rule | PMID
CDPGLYCGPT: CDP-glycerol polyglycerophosphate glycerophosphotransferase | N-Acetyl-beta-D-mannosaminyl-1,4-N-acetyl-D- glucosaminyldiphosphoundecaprenol + 45 CDPglycerol <-> 45 CMP + 45 H+ + Prenol-45n teichoic acid | cytosol | - | (ERR2221138.contigs.RAST.CDS.2482 or ERR2221138.contigs.RAST.CDS.2471) and unknown gene | -
ALAPGPL: D-alanine-polyphosphoribitol ligase | 45 D-alanine + 45 ATP + Prenol-45n teichoic acid -> 45 AMP + 45 H2O + 45 Diphosphate + Prenol-45n teichoic acid-alanine substituted | cytosol | - | unknown genes and ERR2221138.contigs.RAST.CDS.1961 and unknown gene | -
PGPGT: Polyglycerol-phosphate alpha-glucosyltransferase | Prenol-45n teichoic acid + 45 UDPglucose <-> 45 H+ + Prenol-45n teichoic acid-glucose substituted + 45 UDP | cytosol | - | ERR2221138.contigs.RAST.CDS.2872 | -
G1PACT: glucosamine-1-phosphate N-acetyltransferase | Acetyl-CoA + D-Glucosamine 1-phosphate -> N-Acetyl-D-glucosamine 1-phosphate + CoA + H+ | cytosol | 2.3.1.157 | - | -
GLNSP1: glutamine synthetase (uaaAgld) | ATP + Ammonium + Undecaprenyl-diphospho-N-acetylmuramoyl-(N-acetylglucosamine)-L-alanyl-D-glutamyl-L-lysyl-D-alanyl-D-alanine -> ADP + H+ + phosphate + Undecaprenyl-diphospho-N-acetylmuramoyl-(N-acetylglucosamine)-L-alanyl-D-glutaminyl-L-lysyl-D-alanyl-D-alanine | cytosol | 6.3.1.2 | ERR2221138.contigs.RAST.CDS.4128 | -
PGAMT: phosphoglucosamine mutase | D-Glucosamine 1-phosphate <-> D-Glucosamine 6-phosphate | cytosol | 5.4.2.10 | ERR2221138.contigs.RAST.CDS.3339 | -
TDPDRE: DTDP-4-Dehydrorhamnose 3, 5-Epimerase | dTDP-4-dehydro-6-deoxy-alpha-D-glucose(2-) -> dTDP-4-dehydro-6-deoxy-L-mannose(2-) | cytosol | 5.1.3.13 | ERR2221138.contigs.RAST.CDS.1433 or ERR2221138.contigs.RAST.CDS.3051 | -
TECA2S140: Myristoyl-lipoteichoic acid synthesis n=24 linked glucose substituted | Myristoyllipoteichoic acid (n=24), linked, unsubstituted + 24 UDPglucose <-> 24 H+ + Myristoyllipoteichoic acid (n=24), linked, glucose substituted + 24 UDP | cytosol | - | ERR2221138.contigs.RAST.CDS.2872 | -
TECA2S160: Palmitoyl-lipoteichoic acid synthesis n=24 linked glucose substituted | Palmitoyllipoteichoic acid (n=24), linked, unsubstituted + 24 UDPglucose <-> 24 H+ + Palmitoyllipoteichoic acid (n=24), linked, glucose substituted + 24 UDP | cytosol | - | ERR2221138.contigs.RAST.CDS.2872 | -
TECA2S180: Stearoyl-lipoteichoic acsd synthesis n=24 linked glucose substituted | Stearoyllipoteichoic acid (n=24), linked, unsubstituted + 24 UDPglucose <-> 24 H+ + Stearoyllipoteichoic acid (n=24), linked, glucose substituted + 24 UDP | cytosol | - | ERR2221138.contigs.RAST.CDS.2872 | -
TECA2SAI15: Anteisopentadecanoyl-lipoteichoic acid synthesis n=24 linked glucose substituted | Anteisopentadecanoyllipoteichoic acid (n=24), linked, unsubstituted + 24 UDPglucose <-> Anteisopentadecanoyllipoteichoic acid (n=24), linked, glucose substituted + 24 H+ + 24 UDP | cytosol | - | ERR2221138.contigs.RAST.CDS.2872 | -
TECA2SAI17: Anteisoheptadecanoyl-lipoteichoic acid synthesis n=24 linked glucose substituted | Anteisoheptadecanoyllipoteichoic acid (n=24), linked, unsubstituted + 24 UDPglucose <-> Anteisoheptadecanoyllipoteichoic acid (n=24), linked, glucose substituted + 24 H+ + 24 UDP | cytosol | - | ERR2221138.contigs.RAST.CDS.2872 | -
TECA2SI14: Isotetradecanoyl-lipoteichoic acid synthesis n=24 linked glucose substituted | Isotetradecanoyllipoteichoic acid (n=24), linked, unsubstituted + 24 UDPglucose <-> 24 H+ + Isotetradecanoyllipoteichoic acid (n=24), linked, glucose substituted + 24 UDP | cytosol | - | ERR2221138.contigs.RAST.CDS.2872 | -
TECA2SI15: Isopentadecanoyl-lipoteichoic acid synthesis n=24 linked glucose substituted | Isopentadecanoyllipoteichoic acid (n=24), linked, unsubstituted + 24 UDPglucose <-> 24 H+ + Isopentadecanoyllipoteichoic acid (n=24), linked, glucose substituted + 24 UDP | cytosol | - | ERR2221138.contigs.RAST.CDS.2872 | -
TECA2SI16: Isohexadecanoyl-lipoteichoic acid synthesis n=24 linked glucose substituted | Isohexadecanoyllipoteichoic acid (n=24), linked, unsubstituted + 24 UDPglucose <-> 24 H+ + Isohexadecanoyllipoteichoic acid (n=24), linked, glucose substituted + 24 UDP | cytosol | - | ERR2221138.contigs.RAST.CDS.2872 | -
TECA2SI17: Isoheptadecanoyl-lipoteichoic acid synthesis n=24 linked glucose substituted | Isoheptadecanoyllipoteichoic acid (n=24), linked, unsubstituted + 24 UDPglucose <-> 24 H+ + Isoheptadecanoyllipoteichoic acid (n=24), linked, glucose substituted + 24 UDP | cytosol | - | ERR2221138.contigs.RAST.CDS.2872 | -
TECA5S140: myristoyl-lipoteichoic acid synthesis (n=24), linked, N-acetylglucosamine substituted | Myristoyllipoteichoic acid (n=24), linked, unsubstituted + 24 UDP-N-acetyl-alpha-D-glucosamine(2-) <-> 24 H+ + Myristoyllipoteichoic acid (n=24), linked, N-acetyl-D-glucosamine + 24 UDP | cytosol | 2.7.8.- | ERR2221138.contigs.RAST.CDS.3704 or ERR2221138.contigs.RAST.CDS.2790 or ERR2221138.contigs.RAST.CDS.2883 or ERR2221138.contigs.RAST.CDS.220 | -
TECA5S160: palmitoyl-lipoteichoic acid synthesis (n=24), linked, N-acetylglucosamine substituted | Palmitoyllipoteichoic acid (n=24), linked, unsubstituted + 24 UDP-N-acetyl-alpha-D-glucosamine(2-) <-> 24 H+ + Palmitoyllipoteichoic acid (n=24), linked, N-acetyl-D-glucosamine + 24 UDP | cytosol | 2.7.8.- | ERR2221138.contigs.RAST.CDS.2790 or ERR2221138.contigs.RAST.CDS.220 or ERR2221138.contigs.RAST.CDS.2883 or ERR2221138.contigs.RAST.CDS.3704 | -
TECA5S180: stearoyl-lipoteichoic acid synthesis (n=24), linked, N-acetylglucosamine substituted | Stearoyllipoteichoic acid (n=24), linked, unsubstituted + 24 UDP-N-acetyl-alpha-D-glucosamine(2-) <-> 24 H+ + Stearoyllipoteichoic acid (n=24), linked, N-acetyl-D-glucosamine + 24 UDP | cytosol | 2.7.8.- | ERR2221138.contigs.RAST.CDS.3704 or ERR2221138.contigs.RAST.CDS.2790 or ERR2221138.contigs.RAST.CDS.220 or ERR2221138.contigs.RAST.CDS.2883 | -
TECA5SAI15: anteisopentadecanoyl-lipoteichoic acid synthesis (n=24), linked, N-acetylglucosamine substituted | Anteisopentadecanoyllipoteichoic acid (n=24), linked, unsubstituted + 24 UDP-N-acetyl-alpha-D-glucosamine(2-) <-> Anteisopentadecanoyllipoteichoic acid (n=24), linked, N-acetyl-D-glucosamine + 24 H+ + 24 UDP | cytosol | 2.7.8.- | ERR2221138.contigs.RAST.CDS.2790 or ERR2221138.contigs.RAST.CDS.2883 or ERR2221138.contigs.RAST.CDS.220 or ERR2221138.contigs.RAST.CDS.3704 | -
TECA5SAI17: anteisoheptadecanoyl-lipoteichoic acid synthesis (n=24), linked, N-acetylglucosamine substituted | Anteisoheptadecanoyllipoteichoic acid (n=24), linked, unsubstituted + 24 UDP-N-acetyl-alpha-D-glucosamine(2-) <-> Anteisoheptadecanoyllipoteichoic acid (n=24), linked, N-acetyl-D-glucosamine + 24 H+ + 24 UDP | cytosol | 2.7.8.- | ERR2221138.contigs.RAST.CDS.2883 or ERR2221138.contigs.RAST.CDS.220 or ERR2221138.contigs.RAST.CDS.2790 or ERR2221138.contigs.RAST.CDS.3704 | -
TECA5SI14: isotetradecanoyl-lipoteichoic acid synthesis (n=24), linked, N-acetylglucosamine substituted | Isotetradecanoyllipoteichoic acid (n=24), linked, unsubstituted + 24 UDP-N-acetyl-alpha-D-glucosamine(2-) <-> 24 H+ + Isotetradecanoyllipoteichoic acid (n=24), linked, N-acetyl-D-glucosamine + 24 UDP | cytosol | 2.7.8.- | ERR2221138.contigs.RAST.CDS.2790 or ERR2221138.contigs.RAST.CDS.2883 or ERR2221138.contigs.RAST.CDS.220 or ERR2221138.contigs.RAST.CDS.3704 | -
TECA5SI15: isopentadecanoyl-lipoteichoic acid synthesis (n=24), linked, N-acetylglucosamine substituted | Isopentadecanoyllipoteichoic acid (n=24), linked, unsubstituted + 24 UDP-N-acetyl-alpha-D-glucosamine(2-) <-> 24 H+ + Isopentadecanoyllipoteichoic acid (n=24), linked, N-acetyl-D-glucosamine + 24 UDP | cytosol | 2.7.8.- | ERR2221138.contigs.RAST.CDS.220 or ERR2221138.contigs.RAST.CDS.2883 or ERR2221138.contigs.RAST.CDS.2790 or ERR2221138.contigs.RAST.CDS.3704 | -
TECA5SI16: isohexadecanoyl-lipoteichoic acid synthesis (n=24), linked, N-acetylglucosamine substituted | Isohexadecanoyllipoteichoic acid (n=24), linked, unsubstituted + 24 UDP-N-acetyl-alpha-D-glucosamine(2-) <-> 24 H+ + Isohexadecanoyllipoteichoic acid (n=24), linked, N-acetyl-D-glucosamine + 24 UDP | cytosol | 2.7.8.- | ERR2221138.contigs.RAST.CDS.3704 or ERR2221138.contigs.RAST.CDS.2883 or ERR2221138.contigs.RAST.CDS.220 or ERR2221138.contigs.RAST.CDS.2790 | -
TECA5SI17: isoheptadecanoyl-lipoteichoic acid synthesis (n=24), linked, N-acetylglucosamine substituted | Isoheptadecanoyllipoteichoic acid (n=24), linked, unsubstituted + 24 UDP-N-acetyl-alpha-D-glucosamine(2-) <-> 24 H+ + Isoheptadecanoyllipoteichoic acid (n=24), linked, N-acetyl-D-glucosamine + 24 UDP | cytosol | 2.7.8.- | ERR2221138.contigs.RAST.CDS.2883 or ERR2221138.contigs.RAST.CDS.220 or ERR2221138.contigs.RAST.CDS.2790 or ERR2221138.contigs.RAST.CDS.3704 | -
TEICH45: teichuronic acid n=45 unlinked GalNAc-GlcA repeated | 45 UDP-N-acetyl-D-galactosamine(2-) + 45 UDP-D-glucuronate <-> 45 H+ + teichuronic acid (GlcA + GalNac, 45 repeating unit) + 45 UDP + 45 UMP | cytosol | - | ERR2221138.contigs.RAST.CDS.1708 and ERR2221138.contigs.RAST.CDS.335 and unknown genes | -
UAPGR: UDP-N-acetylenolpyruvoylglucosamine reductase | H+ + NADPH + UDP-N-acetyl-3-O-(1-carboxyvinyl)-D-glucosamine -> NADP+ + UDP-N-acetylmuramate | cytosol | 1.1.1.158 | ERR2221138.contigs.RAST.CDS.1747 | -
UAMAS: UDP-N-acetylmuramoyl-L-alanine synthetase | L-alanine + ATP + UDP-N-acetylmuramate -> ADP + H+ + phosphate + UDP-N-acetylmuramoyl-L-alanine | cytosol | 6.3.2.8 | ERR2221138.contigs.RAST.CDS.2277 | -
UAMAGS: UDP-N-acetylmuramoyl-L-alanyl-D-glutamate synthetase | ATP + D-Glutamate + UDP-N-acetylmuramoyl-L-alanine -> ADP + H+ + phosphate + UDP-N-acetylmuramoyl-L-alanyl-D-glutamate | cytosol | 6.3.2.9 | ERR2221138.contigs.RAST.CDS.2274 | -
UAAGDS: UDP-N-acetylmuramoyl-L-alanyl-D-glutamyl-meso-2,6-diaminopimelate synthetase | meso-2,6-Diaminoheptanedioate + ATP + UDP-N-acetylmuramoyl-L-alanyl-D-glutamate -> ADP + H+ + phosphate + UDP-N-acetylmuramoyl-L-alanyl-D-gamma-glutamyl-meso-2,6-diaminopimelate | cytosol | 6.3.2.13 | ERR2221138.contigs.RAST.CDS.2272 | -
UGMDDS: UDP-N-acetylmuramoyl-L-alanyl-D-glutamyl-meso-2,6-diaminopimeloyl-D-alanyl-D-alanine synthetase | D-Alanyl-D-alanine + ATP + UDP-N-acetylmuramoyl-L-alanyl-D-gamma-glutamyl-meso-2,6-diaminopimelate -> ADP + H+ + phosphate + UDP-N-acetylmuramoyl-L-alanyl-D-glutamyl-meso-2,6-diaminopimeloyl-D-alanyl-D-alanine | cytosol | 6.3.2.15 | - | -
PAPPT3: phospho-N-acetylmuramoyl-pentapeptide-transferase (meso-2,6-diaminopimelate) | Undecaprenyl phosphate + UDP-N-acetylmuramoyl-L-alanyl-D-glutamyl-meso-2,6-diaminopimeloyl-D-alanyl-D-alanine -> Undecaprenyl-diphospho-N-acetylmuramoyl-L-alanyl-D-glutamyl-meso-2,6-diaminopimeloyl-D-alanyl-D-alanine + UMP | cytosol | 2.7.8.13 | ERR2221138.contigs.RAST.CDS.2273 | -
UAGPT3: UDP-N-acetylglucosamine-N-acetylmuramyl-(pentapeptide)pyrophosphoryl-undecaprenol N-acetylglucosamine transferase | UDP-N-acetyl-alpha-D-glucosamine(2-) + Undecaprenyl-diphospho-N-acetylmuramoyl-L-alanyl-D-glutamyl-meso-2,6-diaminopimeloyl-D-alanyl-D-alanine -> H+ + Undecaprenyl-diphospho-N-acetylmuramoyl-(N-acetylglucosamine)-L-ala-D-glu-meso-2,6-diaminopimeloyl-D-ala-D-ala + UDP | cytosol | 2.4.1.227 | ERR2221138.contigs.RAST.CDS.2276 | -
GLNSP3: glutamine synthetase (uaagmda) | ATP + Ammonium + Undecaprenyl-diphospho-N-acetylmuramoyl-(N-acetylglucosamine)-L-ala-D-glu-meso-2,6-diaminopimeloyl-D-ala-D-ala -> ADP + H+ + phosphate + Undecaprenyl-diphospho-N-acetylmuramoyl-(N-acetylglucosamine)-L-alanyl-D-glutaminyl-meso-2,6-diaminopimeloyl-D-alanyl-D-alanine | cytosol | 6.3.1.2 | ERR2221138.contigs.RAST.CDS.4128 | -
PEPGLY: Peptidoglycan subunit synthesis | Peptidoglycan polymer (n-1 subunits) + H+ + Undecaprenyl-diphospho-N-acetylmuramoyl-(N-acetylglucosamine)-L-ala-D-glu-meso-2,6-diaminopimeloyl-D-ala-D-ala -> Peptidoglycan polymer (n subunits) + CO2 + Undecaprenyl diphosphate | cytosol | - | - | -
UDCPDP: undecaprenyl-diphosphatase | H2O + Undecaprenyl diphosphate -> H+ + phosphate + Undecaprenyl phosphate | cytosol | 3.6.1.27 | ERR2221138.contigs.RAST.CDS.2703 | -
ACGAMT: UDP-N-acetylglucosamine:undecaprenylphosphate N-acetylglucosamine -1-phosphate transferase | UDP-N-acetyl-alpha-D-glucosamine(2-) + Undecaprenyl phosphate -> UMP + Undecaprenyl diphospho N-acetyl-glucosamine | cytosol | 2.7.8.33 | ERR2221138.contigs.RAST.CDS.3704 or ERR2221138.contigs.RAST.CDS.2883 or ERR2221138.contigs.RAST.CDS.220 or ERR2221138.contigs.RAST.CDS.2790 | -
PAPPT2: phospho-N-acetylmuramoyl-pentapeptide-transferase (gamma-glutamate) | UDP-N-acetylmuramoyl-L-alanyl-gamma-D-glutamyl-L-lysyl-D-alanyl-D-alanine + Undecaprenyl phosphate -> Undecaprenyl-diphospho-N-acetylmuramoyl-L-alanyl-gamma-D-glutamyl-L-lysyl-D-alanyl-D-alanine + UMP | cytosol | 2.7.8.13 | ERR2221138.contigs.RAST.CDS.2273 | -
UAGPT2: UDP-N-acetylglucosamine-N-acetylmuramyl-(pentapeptide)pyrophosphoryl-undecaprenol N-acetylglucosamine transferase | Undecaprenyl-diphospho-N-acetylmuramoyl-L-alanyl-gamma-D-glutamyl-L-lysyl-D-alanyl-D-alanine + UDP-N-acetyl-alpha-D-glucosamine(2-) -> H+ + Undecaprenyl-diphospho-N-acetylmuramoyl-(N-acetylglucosamine)-L-alanyl-gamma-D-glutamyl-L-lysyl-D-alanyl-D-alanine + UDP | cytosol | 2.4.1.227 | ERR2221138.contigs.RAST.CDS.2276 | -
GLNSP2: glutamine synthetase (uaaGgla) | ATP + Ammonium + Undecaprenyl-diphospho-N-acetylmuramoyl-(N-acetylglucosamine)-L-alanyl-gamma-D-glutamyl-L-lysyl-D-alanyl-D-alanine -> ADP + H+ + phosphate + Undecaprenyl-diphospho-N-acetylmuramoyl-(N-acetylglucosamine)-L-alanyl-D-isoglutaminyl-L-lysyl-D-alanyl-D-alanine | cytosol | 6.3.1.2 | ERR2221138.contigs.RAST.CDS.4128 | -
UDCPDPS: Undecaprenyl diphosphate synthase | Farnesyl diphosphate + 8 Isopentenyl diphosphate -> 8 Diphosphate + Undecaprenyl diphosphate | cytosol | 2.5.1.31 | ERR2221138.contigs.RAST.CDS.2124 or ERR2221138.contigs.RAST.CDS.2597 | -